A KEGG organism pathway
Organism: Psychromonas ingrahamii (Prokaryotes > Bacteria > other Gammaproteobacteria > Psychromonas)
Genes are placed on KEGG's reference pathway by orthology. The organism may not use every step.

## Genes
- Ping_0732: DNA-(apurinic or apyrimidinic site) lyase [K10773; EC 3.2.2.-, 4.2.99.18]
- Ping_1283: Uracil-DNA glycosylase [K03648; EC 3.2.2.27]
- Ping_0376: A/G-specific DNA-adenine glycosylase [K03575; EC 3.2.2.31]
- Ping_0053: DNA-(apurinic or apyrimidinic site) lyase [K10563; EC 3.2.2.23, 4.2.99.18]
- Ping_1319: Exodeoxyribonuclease III [K01142; EC 3.1.11.2]
- Ping_3185: fused DNA polymerase 5'->3' exonuclease and 3'->5' polymerase and 3'->5' exonuclease [K02335; EC 2.7.7.7]
- Ping_3302: exonuclease RecJ [K07462; EC 3.1.-.-]
- Ping_2336: DNA ligase (NAD(+)) [K01972; EC 6.5.1.2]

Name of this pathway: Base excision repair - Psychromonas ingrahamii
KEGG pathway pin03410
Class: Genetic Information Processing > Replication and repair

Base excision repair (BER) is the predominant DNA damage repair pathway for the processing of small base lesions, derived from oxidation and alkylation damages. BER is normally defined as DNA repair initiated by lesion-specific DNA glycosylases and completed by either of the two sub-pathways: short-patch BER where only one nucleotide is replaced and long-patch BER where 2-13 nucleotides are replaced. Each sub-pathway of BER relies on the formation of protein complexes that assemble at the site of the DNA lesion and facilitate repair in a coordinated fashion. This process of complex formation appears to provide an increase in specificity and efficiency to the BER pathway, thereby facilitating the maintenance of genome integrity by preventing the accumulation of highly toxic repair intermediates.
